# Acarbose and validamycin biosynthesis - Streptococcus ruminicola
KEGG pathway srum00525
Organism: Streptococcus ruminicola (Prokaryotes > Bacteria > Bacilli > Streptococcus)
Genes are placed on KEGG's reference pathway by orthology. The organism may not use every step.
Class: Metabolism > Biosynthesis of other secondary metabolites

[Reactions]
  D-Glucose 1-phosphate => dTDP-glucose. dTTP + D-Glucose 1-phosphate <=> Diphosphate + dTDP-glucose (R02328, EC 2.7.7.24). Catalysed by glucose-1-phosphate thymidylyltransferase: rfbA (GPZ88_07840).
  dTDP-glucose => dTDP-4-oxo-6-deoxy-D-glucose. dTDP-glucose <=> dTDP-4-oxo-6-deoxy-D-glucose + H2O (R06513, EC 4.2.1.46). Catalysed by dTDP-glucose 4,6-dehydratase: rfbB (GPZ88_07850).
